One subsystem of 2711221.3 (emmamglass/ProbioticsAndWomensHealth), a genome-scale metabolic model of Vibrio ziniensis: 16 reactions and 21 genes.
The model file names no subsystems; reactions are grouped by the subsystem or pathway that their identifiers have in BiGG, VMH, KEGG or MetaCyc, so a group may be only a fragment of its pathway.
Identifiers like cac:CA_C2965 are KEGG genes, often of other species, which seem to stand in for this genome's matching genes.

1. 2-Dehydro-3-Deoxy-D-Galactonate-6-Phosphate D-Glyceraldehyde-3-Phosphate-Lyase (Pyruvate-Forming), EC 4.1.2.21, 4.1.2.55
   2-Dehydro-3-deoxy-D-galactonate 6-phosphate <-> Pyruvate + Glyceraldehyde3-phosphate  (cytosol)
   Genes: hsl:OE_1665R

2. Protein-N(pai)-phosphohistidine:sugar N(pai)-phosphotransferase, EC 2.7.1.69
   beta-Lactose + Protein N-pros-phosphohistidine <-> Lactose-6-phosphate + Protein histidine  (cytosol)
   Genes: cac:CA_C2965 or roc:HF520_11835 or erm:EYR00_14535

3. Protein-N(Pai)-Phosphohistidine:D-Galactosamine N(Pai)-Phosphotransferase, EC 2.7.1.69
   D-Chondrosamine + Protein N-pros-phosphohistidine <-> D-Galactosamine 6-phosphate + Protein histidine  (cytosol)
   Genes: ppe:PEPE_0171

4. Stachyose Fructohydrolase, EC 3.2.1.26
   Stachyose + H2O <-> Manninotriose + D-Fructose  (cytosol)
   Genes: kpj:N559_3834 or vfl:AL536_11605

5. Sucrose Alpha-Glucohydrolase, EC 3.2.1.10, 3.2.1.20, 3.2.1.26
   H2O + Sucrose <-> D-Fructose + ALPHA-D-GLUCOSE  (cytosol)
   Genes: kpj:N559_3834 or vfl:AL536_11605 or pdn:HMPREF9137_0994

6. Raffinose Fructohydrolase, EC 3.2.1.26
   Melitose + H2O <-> Melibiose + D-Fructose  (cytosol)
   Genes: kpj:N559_3834 or vfl:AL536_11605

7. Lactose galactohydrolase, EC 3.2.1.108
   H2O + beta-Lactose <-> beta D-Galactose + ALPHA-D-GLUCOSE  (cytosol)
   Genes: vsh:BSZ05_09825 or lrs:PX52LOC_03356 or tsa:AciPR4_1526 or sphe:GFH32_12385

8. D-Galactonate hydro-lyase, EC 4.2.1.6
   D-Galactonate -> 2-Dehydro-3-deoxy-D-galactonate + H2O  (cytosol)
   Genes: ahg:AHOG_03740

9. 4-epimerase, EC 5.1.3.2
   UDP-glucose <-> UDP-galactose  (cytosol)
   Genes: vaf:D1115_03525 or lok:Loa_00055 or vfl:AL536_01975

10. UDPglucose:alpha-D-galactose-1-phosphate uridylyltransferase, EC 2.7.7.12
   UDP-glucose + D-Galactose 1-phosphate <-> UDP-galactose + Glucose-1-phosphate  (cytosol)
   Genes: vas:GT360_16190 or vmi:AL543_05780

11. UDP-D-galactopyranose furanomutase, EC 5.4.99.9
   UDP-galactose <-> UDP-D-galacto-1,4-furanose  (cytosol)
   Genes: pin:Ping_2040

12. CTP:D-Tagatose 6-phosphate 1-phosphotransferase, EC 2.7.1.11
   D-Tagatose 6-phosphate + CTP <-> D-Tagatose 1,6-biphosphate + H+ + CDP  (cytosol)
   Genes: vfl:AL536_21550

13. ITP:D-Tagatose 6-phosphate 1-phosphotransferase, EC 2.7.1.11
   ITP + D-Tagatose 6-phosphate <-> IDP + H+ + D-Tagatose 1,6-biphosphate  (cytosol)
   Genes: vfl:AL536_21550

14. UTP:D-Tagatose 6-phosphate 1-phosphotransferase, EC 2.7.1.11
   UTP + D-Tagatose 6-phosphate <-> UDP + H+ + D-Tagatose 1,6-biphosphate  (cytosol)
   Genes: vfl:AL536_21550

15. ATP:D-tagatose-6-phosphate 1-phosphotransferase, EC 2.7.1.11, 2.7.1.144, 2.7.1.56
   ATP + D-Tagatose 6-phosphate <-> ADP + H+ + D-Tagatose 1,6-biphosphate  (cytosol)
   Genes: vfl:AL536_21550

16. ATP:D-galactose 1-phosphotransferase, EC 2.7.1.6
   ATP + Galactose <-> ADP + H+ + D-Galactose 1-phosphate  (cytosol)
   Genes: vhr:AL538_05885

Genes: vas:GT360_16190, vmi:AL543_05780, hsl:OE_1665R, pin:Ping_2040, cac:CA_C2965, roc:HF520_11835, erm:EYR00_14535, kpj:N559_3834, vfl:AL536_11605, pdn:HMPREF9137_0994, vsh:BSZ05_09825, lrs:PX52LOC_03356, tsa:AciPR4_1526, sphe:GFH32_12385, ahg:AHOG_03740, vaf:D1115_03525, lok:Loa_00055, vfl:AL536_01975, ppe:PEPE_0171, vfl:AL536_21550, vhr:AL538_05885

Subsystem: Galactose metabolism